One subsystem of Path2Models BMID000000141889, a genome-scale metabolic model of Leishmania braziliensis MHOM/BR/75/M2904: 4 reactions and 1 gene.
The model assigns no subsystems; reactions are grouped by the KEGG pathway of their KEGG reaction, so a group may be only a fragment of its pathway. Arrows are two-way because the pipeline did not curate directions.

- H(+) + NADH(2-) + estrone ⇌ 17beta-estradiol + NAD(+) in the intracellular. Estradiol-17beta:NAD+ 17-oxidoreductase (EC 1.1.1.51, 1.1.1.62), encoded by LBRM_20_0090.
- H(+) + estrone + NADPH ⇌ 17beta-estradiol + NADP(+) in the intracellular. Estradiol-17beta:NADP+ 17-oxidoreductase (EC 1.1.1.51, 1.1.1.62), encoded by LBRM_20_0090.
- H(+) + 16alpha-hydroxyestrone + NADPH ⇌ estriol + NADP(+) in the intracellular. Estriol:NADP+ 17-oxidoreductase (EC 1.1.1.62), encoded by LBRM_20_0090.
- H(+) + NADH(2-) + 16alpha-hydroxyestrone ⇌ estriol + NAD(+) in the intracellular. Estriol:NAD+ 17-oxidoreductase (EC 1.1.1.62), encoded by LBRM_20_0090.

Subsystem: Steroid hormone biosynthesis